UMP biosynthesis via de novo pathway in Marisediminitalea aggregata

Class: Pyrimidine metabolism. Proteins placed by automatic annotation (unreviewed entries).

Sub-pathway: (S)-dihydroorotate from bicarbonate
Step 1 of 3: carbamoyl-phosphate synthase (glutamine-hydrolyzing) (EC 6.3.5.5); glutaminase (EC 3.5.1.2). Genes: carA (SAMN05216361_2286, A0A1M5JWT4)
  hydrogencarbonate + L-glutamine + 2 ATP + H2O = carbamoyl phosphate + L-glutamate + 2 ADP + phosphate + 2 H(+) [RHEA:18633]
  L-glutamine + H2O = L-glutamate + NH4(+) [RHEA:15889]
Step 1 of 3: carbamoyl-phosphate synthase (glutamine-hydrolyzing) (EC 6.3.5.5); carbamoyl-phosphate synthase (ammonia) (EC 6.3.4.16). Genes: carB (SAMN05216361_2285, A0A1M5JXA1)
  hydrogencarbonate + L-glutamine + 2 ATP + H2O = carbamoyl phosphate + L-glutamate + 2 ADP + phosphate + 2 H(+) [RHEA:18633]
  hydrogencarbonate + NH4(+) + 2 ATP = carbamoyl phosphate + 2 ADP + phosphate + 2 H(+) [RHEA:18029]
Step 2 of 3: aspartate carbamoyltransferase (EC 2.1.3.2). Genes: SAMN05216361_3340 (A0A1M5NS82)
  carbamoyl phosphate + L-aspartate = N-carbamoyl-L-aspartate + phosphate + H(+) [RHEA:20013]
Step 3 of 3: dihydroorotase (EC 3.5.2.3). Genes: pyrC (SAMN05216361_0180, A0A1M5DYM1)
  (S)-dihydroorotate + H2O = N-carbamoyl-L-aspartate + H(+) [RHEA:24296]

Sub-pathway: orotate from (S)-dihydroorotate (quinone route)
Step 1 of 1: dihydroorotate dehydrogenase (quinone) (EC 1.3.5.2). Genes: pyrD (SAMN05216361_3562, A0A1M5PQR5)
  (S)-dihydroorotate + a quinone = orotate + a quinol [RHEA:30187]

Sub-pathway: UMP from orotate
Step 1 of 2: orotate phosphoribosyltransferase (EC 2.4.2.10). Genes: pyrE (SAMN05216361_0881, A0A1M5FLB1)
  orotidine 5'-phosphate + diphosphate = orotate + 5-phospho-alpha-D-ribose 1-diphosphate [RHEA:10380]
Step 2 of 2: orotidine-5'-phosphate decarboxylase (EC 4.1.1.23). Genes: pyrF (SAMN05216361_3648, A0A1M5PXF6)
  orotidine 5'-phosphate + H(+) = UMP + CO2 [RHEA:11596]
